L-tryptophan biosynthesis in Rhodomicrobium vannielii ATCC 17100

Class: Amino-acid biosynthesis. Proteins placed by automatic annotation (unreviewed entries).

Sub-pathway: L-tryptophan from chorismate
Step 1 of 5: anthranilate synthase (EC 4.1.3.27). Genes: trpE (Rvan_0367, E3I7N7)
  chorismate + L-glutamine = anthranilate + pyruvate + L-glutamate + H(+) [RHEA:21732]
Step 2 of 5: anthranilate phosphoribosyltransferase (EC 2.4.2.18). Genes: trpD (Rvan_0370, E3I7P0)
  N-(5-phospho-beta-D-ribosyl)anthranilate + diphosphate = 5-phospho-alpha-D-ribose 1-diphosphate + anthranilate [RHEA:11768]
Step 3 of 5: phosphoribosylanthranilate isomerase (EC 5.3.1.24). Genes: trpF (Rvan_0908, E3I1W5)
  N-(5-phospho-beta-D-ribosyl)anthranilate = 1-(2-carboxyphenylamino)-1-deoxy-D-ribulose 5-phosphate [RHEA:21540]
Step 4 of 5: indole-3-glycerol-phosphate synthase (EC 4.1.1.48). Genes: trpC (Rvan_0371, E3I7P1)
  1-(2-carboxyphenylamino)-1-deoxy-D-ribulose 5-phosphate + H(+) = (1S,2R)-1-C-(indol-3-yl)glycerol 3-phosphate + CO2 + H2O [RHEA:23476]
Step 5 of 5: tryptophan synthase (EC 4.2.1.20). Genes: trpB (Rvan_1701, E3HYX4), trpA (Rvan_0906, E3I1W3), trpB (Rvan_0907, E3I1W4)
  (1S,2R)-1-C-(indol-3-yl)glycerol 3-phosphate + L-serine = D-glyceraldehyde 3-phosphate + L-tryptophan + H2O [RHEA:10532]
